Amino acids and related molecules in Bacillus sporothermodurans B4102
Subsystem of EMBL GEMs Bacillus sporothermodurans B4102, a genome-scale metabolic model of Bacillus sporothermodurans B4102. It holds 21 reactions and 17 genes.
The model file names no subsystems; reactions are grouped by the subsystem or pathway that their identifiers have in BiGG, VMH, KEGG or MetaCyc, so a group may be only a fragment of its pathway.

- Acetyl-CoA + H2O + 2,3,4,5-Tetrahydrodipicolinate => Coenzyme A + N Acetyl L 2 amino 6 oxopimelate in the cytosol. Tetrahydrodipicolinate acetyltransferase (EC 2.3.1.-, 2.3.1.89), encoded by dapD [WP_066227793_1].
- L-Glutamate + N Acetyl L 2 amino 6 oxopimelate => 2-Oxoglutarate + N6 Acetyl LL 2 6 diaminopimelate in the cytosol. Acetyl L L diaminopimelate aminotransferase, encoded by WP_066227832.1.
- H2O + N6 Acetyl LL 2 6 diaminopimelate <=> LL-2,6-Diaminoheptanedioate + Acetate in the cytosol. N6 acetyl LL 2 6 diaminoheptanedioate amidohydrolase, encoded by WP_066227790.1.
- 2-Oxoglutarate + L Ornithine => L-Glutamate + L-Glutamate 5-semialdehyde in the cytosol. Ornithine transaminase (EC 2.6.1.13), encoded by B5V89_RS09725 [WP_066234263_1].
- L-Glutamate + 3-(Imidazol-4-yl)-2-oxopropyl phosphate => 2-Oxoglutarate + H+ + L-Histidinol phosphate in the cytosol. Histidinol phosphate transaminase (EC 2.6.1.9), encoded by hisC [WP_066228634_1].
- N2-Acetyl-L-ornithine + L-Glutamate <=> N-Acetyl-L-glutamate + L Ornithine in the cytosol. Ornithine transacetylase (EC 2.3.1.35), encoded by WP_084347749.1.
- Carbamoyl phosphate + L Ornithine <=> L-Citrulline + H+ + Phosphate in the cytosol. Ornithine carbamoyltransferase (EC 2.1.3.3), encoded by argF [WP_066233410_1].
- L-Arginine + H2O => Urea + L Ornithine in the cytosol. Arginase (EC 3.5.3.1), encoded by rocF [WP_066235731_1].
- D-Alanyl-D-alanine + H2O => 2 D-Alanine in the extracellular space. D alanyl aminopeptidase (EC 3.4.13.22), encoded by WP_066231651.1.
- (R)-2,3-Dihydroxy-3-methylpentanoate => H2O + R 2 Oxo 3 methylpentanoate in the cytosol. Dihydroxy acid dehydratase  2 3 dihydroxy 3 methylpentanoate, encoded by WP_066226484.1.
- H2O + L-Isoleucine + Nicotinamide adenine dinucleotide <=> H+ + Nicotinamide adenine dinucleotide - reduced + Ammonium + R 2 Oxo 3 methylpentanoate in the cytosol. Isoleucine dehydrogenase (EC 1.4.1.20, 1.4.1.9), encoded by WP_066234532.1.
- H2O + N-Formimidoyl-L-glutamate => L-Glutamate + Formamide in the cytosol. Formimidoylglutamase (EC 3.5.3.8), encoded by WP_066229432.1.
- D-erythro-1-(Imidazol-4-yl)glycerol 3-phosphate + H+ => H2O + 3-(Imidazol-4-yl)-2-oxopropyl phosphate in the cytosol. Imidazoleglycerol phosphate dehydratase (EC 4.2.1.19), encoded by WP_066229668.1.
- Coenzyme A + Nicotinamide adenine dinucleotide + S Methylmalonate semialdehyde => CO2 + Nicotinamide adenine dinucleotide - reduced + Propanoyl-CoA in the cytosol. Methylmalonate semialdehyde dehydrogenase  acylating, no gene assigned.
- H+ + H2O + 1-(5-Phosphoribosyl)-AMP => 1-(5-Phosphoribosyl)-5-[(5-phosphoribosylamino)methylideneamino]imidazole-4-carboxamide in the cytosol. Phosphoribosyl AMP cyclohydrolase (EC 3.5.4.19), encoded by WP_066229653.1.
- O-Succinyl-L-homoserine + Methanethiol => H+ + L-Methionine + Succinate in the cytosol. O succinylhomoserine lyase  methanethiol (EC 4.2.99.9), no gene assigned.
- Hydrogen peroxide + L-Methionine => H2O + L methionine R oxide in the cytosol. L methionine R oxide  H2O2, encoded by msrB [WP_066229862_1].
- Reduced thioredoxin + L methionine R oxide => H2O + L-Methionine + Oxidized thioredoxin in the cytosol. L methionine R oxide reductase  trdrd, encoded by msrB [WP_066229862_1].
- Hydrogen peroxide + L-Methionine => H2O + L Methionine S oxide in the cytosol. L methionine S oxide reductase  H2O2, encoded by msrA [WP_066229863_1].
- Reduced thioredoxin + L Methionine S oxide => H2O + L-Methionine + Oxidized thioredoxin in the cytosol. L methionine S oxide reductase  trdrd (EC 1.8.4.13, 1.8.4.14), encoded by msrA [WP_066229863_1].
- L-Cysteine + H2O => H+ + Hydrogen sulfide + Ammonium + Pyruvate in the cytosol. Tryptophanase  L cysteine (EC 4.4.1.1, 4.4.1.28, 4.4.1.8), encoded by B5V89_RS14555 [WP_066226564_1].

Genes: WP_066227790.1, dapD, WP_066227832.1, rocF, WP_066231651.1, WP_066226484.1, WP_066229432.1, hisC, WP_066229668.1, WP_066234532.1, msrB, msrA, argF, B5V89_RS09725, WP_084347749.1, WP_066229653.1, B5V89_RS14555